Organism: Brachionus calyciflorus. Proteins placed by automatic annotation (unreviewed entries).

Sub-pathway: nicotinate D-ribonucleotide from nicotinate
Step 1 of 1: nicotinate phosphoribosyltransferase (EC 6.3.4.21). Genes: OXX778_LOCUS5614 (A0A813RL91)
  5-phospho-alpha-D-ribose 1-diphosphate + nicotinate + ATP + H2O = nicotinate beta-D-ribonucleotide + ADP + phosphate + diphosphate [RHEA:36163]

Sub-pathway: deamido-NAD(+) from nicotinate D-ribonucleotide
Step 1 of 1: nicotinate-nucleotide adenylyltransferase (EC 2.7.7.18); nicotinamide-nucleotide adenylyltransferase (EC 2.7.7.1). Genes: OXX778_LOCUS6941 (A0A813TG08)
  nicotinate beta-D-ribonucleotide + ATP + H(+) = deamido-NAD(+) + diphosphate [RHEA:22860]
  beta-nicotinamide D-ribonucleotide + ATP + H(+) = diphosphate + NAD(+) [RHEA:21360]

Sub-pathway: NAD(+) from deamido-NAD(+) (L-Gln route)
Step 1 of 1: NAD(+) synthase (glutamine-hydrolyzing) (EC 6.3.5.1). Genes: OXX778_LOCUS8625 (A0A813VRG6)
  deamido-NAD(+) + L-glutamine + ATP + H2O = L-glutamate + AMP + diphosphate + NAD(+) + H(+) [RHEA:24384]

Sub-pathway: quinolinate from L-kynurenine
Step 1 of 3: kynurenine 3-monooxygenase (EC 1.14.13.9). Genes: KMO (OXX778_LOCUS6353, A0A813SLN8)
  L-kynurenine + NADPH + O2 + H(+) = 3-hydroxy-L-kynurenine + NADP(+) + H2O [RHEA:20545]
Step 2 of 3: kynureninase (EC 3.7.1.3). Genes: KYNU (OXX778_LOCUS10911, A0A813YZ10)
  L-kynurenine + H2O = anthranilate + L-alanine + H(+) [RHEA:16813]
  3-hydroxy-L-kynurenine + H2O = 3-hydroxyanthranilate + L-alanine + H(+) [RHEA:25143]
Step 2 of 3: kynureninase (EC 3.7.1.3). Genes: KYNU (OXX778_LOCUS10909, A0A813YYV6)
  3-hydroxy-L-kynurenine + H2O = 3-hydroxyanthranilate + L-alanine + H(+) [RHEA:25143]
  L-kynurenine + H2O = anthranilate + L-alanine + H(+) [RHEA:16813]

Pathway: NAD(+) biosynthesis (cofactor biosynthesis) in Brachionus calyciflorus.
